Viral life cycle - HIV-1 - Gordonia bronchialis
KEGG pathway gbr03250
Organism: Gordonia bronchialis (Prokaryotes > Bacteria > Actinomycetota > Gordonia)
The steps and any description are KEGG's general ones. This genome's genes are matched to them by orthology.
Class: Genetic Information Processing > Information processing in viruses

## Genes
  Gbro_0020: Peptidylprolyl isomerase [K03767; EC 5.2.1.8]
